One subsystem of Path2Models BMID000000141115, a genome-scale metabolic model of Brugia malayi: 31 reactions and 28 genes.
The model assigns no subsystems; reactions are grouped by the KEGG pathway of their KEGG reaction, so a group may be only a fragment of its pathway. Arrows are two-way because the pipeline did not curate directions.

- H(+) + GDP-4-dehydro-6-deoxy-alpha-D-mannose(2-) + NADPH ⇌ GDP-beta-L-fucose(2-) + NADP(+) in the intracellular. GDP-L-fucose:NADP+ 4-oxidoreductase (3,5-epimerizing) (EC 1.1.1.271), encoded by Bma-ger-1. KEGG R05692.
- H2O + GDP-4-dehydro-6-deoxy-alpha-D-mannose(2-) ⇌ GDP-alpha-D-mannose in the intracellular. GDP-mannose 4,6-hydro-lyase (GDP-4-dehydro-6-deoxy-D-mannose-forming) (EC 4.2.1.47), encoded by Bm2907. KEGG R00888.
- H(+) + GTP + alpha-D-mannose 1-phosphate(2-) ⇌ diphosphate(3-) + GDP-alpha-D-mannose in the intracellular. GTP:alpha-D-mannose-1-phosphate guanylyltransferase (EC 2.7.7.13), encoded by Bm1 or Bm13831. KEGG R00885.
- H(+) + GDP-alpha-D-mannose + phosphate ⇌ H(+) + GDP(2-) + alpha-D-mannose 1-phosphate(2-) in the intracellular. GDP:D-mannose-1-phosphate guanylyltransferase (EC 2.7.7.22), encoded by Bm1 or Bm13831. KEGG R00883.
- alpha-D-mannose 1-phosphate(2-) ⇌ D-mannopyranose 6-phosphate(2-) in the intracellular. D-mannose 6-phosphate 1,6-phosphomutase (EC 5.4.2.8), encoded by Bm6539 or Bm14027. KEGG R01818.
- H(+) + D-mannopyranose 6-phosphate(2-) + ADP ⇌ D-mannopyranose + ATP in the intracellular. ATP:D-mannose 6-phosphotransferase (EC 2.7.1.1, 2.7.1.7), encoded by Bma-hxk-1.3 or Bma-hxk-1.1. KEGG R01326.
- 2 H(+) + D-mannopyranose 6-phosphate(2-) + Protein histidine ⇌ D-mannopyranose + Protein N(pi)-phospho-L-histidine in the intracellular. Protein-N(pai)-phosphohistidine:sugar N(pai)-phosphotransferase (EC 2.7.1.69), encoded by Bma-hxk-1.3 or Bma-hxk-1.1. KEGG R02630.
- beta-D-fructofuranose 6-phosphate(2-) ⇌ D-mannopyranose 6-phosphate(2-) in the intracellular. D-mannose-6-phosphate aldose-ketose-isomerase (EC 5.3.1.8), encoded by Bm13978 or Bm1963. KEGG R00772, R01819.
- H(+) + diphosphate(3-) + UDP-D-glucose(2-) ⇌ H(+) + UTP (3-) + alpha-D-glucose 1-phosphate(2-) in the intracellular. UTP:alpha-D-glucose-1-phosphate uridylyltransferase (EC 2.7.7.9), encoded by Bm13963. KEGG R00289.
- alpha-D-glucose 6-phosphate(2-) ⇌ alpha-D-glucose 1-phosphate(2-) in the intracellular. alpha-D-Glucose 1-phosphate 1,6-phosphomutase (EC 5.4.2.10, 5.4.2.2, 5.4.2.5, 5.4.2.6, 5.4.2.8), encoded by Bm13746. KEGG R00959.
- H(+) + diphosphate(3-) + UDP-N-acetyl-alpha-D-glucosamine(2-) ⇌ H(+) + UTP (3-) + N-acetyl-alpha-D-glucosamine 1-phosphate(2-) in the intracellular. UTP:N-acetyl-alpha-D-glucosamine-1-phosphate uridylyltransferase (EC 2.7.7.23), encoded by Bm2622. KEGG R00416.
- N-acetyl-D-glucosamine 6-phosphate ⇌ N-acetyl-alpha-D-glucosamine 1-phosphate(2-) in the intracellular. N-Acetyl-D-glucosamine 1-phosphate 1,6-phosphomutase (EC 5.4.2.3), encoded by Bm13954. KEGG R08193.
- H(+) + alpha-D-galactose 1-phosphate(2-) + ADP ⇌ ATP + D-galactopyranose in the intracellular. ATP:D-galactose 1-phosphotransferase (EC 2.7.1.6), encoded by Bm12010. KEGG R01092.
- H(+) + N-acetyl-D-glucosamine 6-phosphate + ADP ⇌ N-acetyl-D-glucosamine + ATP in the intracellular. D-Mannitol:NAD+ 2-oxidoreductase (EC 2.7.1.59), encoded by Bm6204. KEGG R01201.
- N,N'-diacetylchitobiose + H2O ⇌ 2 N-acetyl-D-glucosamine in the intracellular. chitobiose N-acetylglucosaminohydrolase (EC 3.2.1.52), encoded by Bma-hex-1. KEGG R00022, R06141.
- H2O + chitin ⇌ N-acetyl-D-glucosamine + chitin in the intracellular. D-Mannitol:NAD+ 2-oxidoreductase (EC 3.2.1.14), encoded by Bma-cht-1.2. KEGG R01206, R06081.
- H2O + chitin ⇌ N-acetyl-D-glucosaminide + chitin in the intracellular. [1,4-(N-Acetyl-beta-D-glucosaminyl)]n glycanohydrolase (EC 3.2.1.14), encoded by Bma-cht-1.2. KEGG R02334, R06082.
- UDP + chitin ⇌ UDP-N-acetyl-alpha-D-glucosamine(2-) + chitin in the intracellular. UDP-N-acetyl-D-glucosamine:chitin 4-beta-N-acetylglucosaminyl-transferase (EC 2.4.1.16), encoded by Bma-chs-1. KEGG R02335, R06028.
- H2O + UDP-4-dehydro-6-deoxy-D-glucose(2-) ⇌ UDP-D-glucose(2-) in the intracellular. UDP-glucose 4,6-hydro-lyase (UDP-4-dehydro-6-deoxy-D-glucose-forming) (EC 4.2.1.76), encoded by Bm1876. KEGG R00293.
- H2O + UDP-D-glucose(2-) + 2 NAD(+) ⇌ 3 H(+) + 2 NADH(2-) + UDP-alpha-D-glucuronate(3-) in the intracellular. UDP-glucose:NAD+ 6-oxidoreductase (EC 1.1.1.22), encoded by Bma-sqv-4. KEGG R00286.
- 2 ferrocytochrome b5 + NAD(+) ⇌ NADH(2-) + 2 ferricytochrome b5 in the intracellular. NADH:ferricytochrome-b5 oxidoreductase (EC 1.6.2.2), encoded by Bm13739. KEGG R00100.
- H(+) + UDP-alpha-D-glucuronate(3-) ⇌ CO(2) + UDP-alpha-D-xylose in the intracellular. UDP-D-glucuronate carboxy-lyase (UDP-D-xylose-forming) (EC 4.1.1.35), encoded by Bm18577. KEGG R01384.
- UDP-D-glucose(2-) ⇌ UDP-alpha-D-galactose in the intracellular. UDP-glucose 4-epimerase (EC 5.1.3.2), encoded by Bma-gale-1. KEGG R00291.
- H(+) + CoA + N-acetyl-D-glucosamine 6-phosphate ⇌ acetyl-CoA(4-) + 2-ammonio-2-deoxy-D-glucopyranose 6-phosphate(1-) in the intracellular. acetyl-CoA:D-glucosamine-6-phosphate N-acetyltransferase (EC 2.3.1.4), encoded by Bm1682. KEGG R02058.
- L-glutamine zwitterion + beta-D-fructofuranose 6-phosphate(2-) ⇌ 2-ammonio-2-deoxy-D-glucopyranose 6-phosphate(1-) + L-glutamate in the intracellular. L-glutamine:D-fructose-6-phosphate isomerase (deaminating) (EC 2.6.1.16), encoded by Bm13825. KEGG R00768.
- H(+) + 2-ammonio-2-deoxy-D-glucopyranose 6-phosphate(1-) + ADP ⇌ ATP + 2-ammonio-2-deoxy-D-glucopyranose in the intracellular. ATP:D-glucosamine 6-phosphotransferase (EC 2.7.1.1, 2.7.1.59, 2.7.1.8), encoded by Bma-hxk-1.3 or Bma-hxk-1.1. KEGG R01961.
- H2O + 2-ammonio-2-deoxy-D-glucopyranose 6-phosphate(1-) ⇌ NH4(+) + beta-D-fructofuranose 6-phosphate(2-) in the intracellular. D-glucosamine-6-phosphate aminohydrolase (ketol isomerizing) (EC 3.5.99.6), encoded by Bm13825. KEGG R00765.
- beta-D-fructofuranose 6-phosphate(2-) ⇌ alpha-D-glucose 6-phosphate(2-) in the intracellular. alpha-D-Glucose 6-phosphate ketol-isomerase (EC 5.3.1.9), encoded by Bma-gpi-1. KEGG R02740.
- H(+) + alpha-D-glucose 6-phosphate(2-) + ADP ⇌ ATP + alpha-D-glucose in the intracellular. ATP:alpha-D-glucose 6-phosphotransferase (EC 2.7.1.1, 2.7.1.2), encoded by Bma-hxk-1.3 or Bma-hxk-1.1 or Bm2865. KEGG R01786.
- an oligophosphate + alpha-D-glucose ⇌ an oligophosphate + alpha-D-glucose 6-phosphate(2-) in the intracellular. Polyphosphate:D-glucose 6-phosphotransferase (EC 2.7.1.63), encoded by Bma-hxk-1.3 or Bma-hxk-1.1 or Bm2865. KEGG R02189.
- H(+) + ADP + beta-D-fructofuranose 6-phosphate(2-) ⇌ beta-D-fructofuranose + ATP in the intracellular. ATP:D-fructose 6-phosphotransferase (EC 2.7.1.1, 2.7.1.4), encoded by Bma-hxk-1.3 or Bma-hxk-1.1. KEGG R00760, R00867.

Genes: Bma-gpi-1, Bm13746, Bma-hxk-1.3, Bma-hxk-1.1, Bm2865, Bm13963, Bma-sqv-4, Bm13978, Bm1963, Bm6539, Bm14027, Bma-ger-1, Bm2907, Bm1, Bm13831, Bma-gale-1, Bm12010, Bm13825, Bm18577, Bm6204, Bm13954, Bm2622, Bm1876, Bm1682, Bm13739, Bma-hex-1, Bma-cht-1.2, Bma-chs-1

Subsystem: Amino sugar and nucleotide sugar metabolism